One subsystem of EMBL GEMs Erythrobacter longus DSM 6997, a genome-scale metabolic model of Erythrobacter longus DSM 6997: 24 reactions and 3 genes.
The model file names no subsystems; reactions are grouped by the subsystem or pathway that their identifiers have in BiGG, VMH, KEGG or MetaCyc, so a group may be only a fragment of its pathway.

- (R)-3-Hydroxydecanoyl-[acyl-carrier protein] + CoA ⇌ Acyl carrier protein + (R)-Hydroxydecanoyl-CoA in the cytosol. 3 Hydroxyacyl ACPCoA Transacylase, no gene assigned.
- (R)-3-Hydroxydodecanoyl-[acyl-carrier protein] + CoA ⇌ Acyl carrier protein + (R)-3-Hydroxydodecanoyl-CoA in the cytosol. 3 Hydroxyacyl ACPCoA Transacylase, no gene assigned.
- (R)-3-Hydroxytetradecanoyl-[acyl-carrier protein] + CoA ⇌ Acyl carrier protein + (R)-3-hydroxytetradecanoyl-coa in the cytosol. 3 Hydroxyacyl ACPCoA Transacylase, no gene assigned.
- (R)-3-Hydroxyhexanoyl-[acyl-carrier protein] + CoA ⇌ Acyl carrier protein + (R)-Hydroxyhexanoyl-CoA in the cytosol. 3 Hydroxyacyl ACPCoA Transacylase, no gene assigned.
- (R)-3-Hydroxyoctanoyl-[acyl-carrier protein] + CoA ⇌ Acyl carrier protein + (R)-Hydroxyoctanoyl-CoA in the cytosol. 3 Hydroxyacyl ACPCoA Transacylase, no gene assigned.
- (R)-Hydroxyoctanoyl-CoA + Medium-chain length Polyhydroxyalkanoate growing. → CoA + C8:0-Medium-chain length Polyhydroxyalkanoate. in the cytosol. PHAPC80, encoded by WP_034957964.1.
- CoA + C8:0-Medium-chain length Polyhydroxyalkanoate. → (R)-Hydroxyoctanoyl-CoA + Medium-chain length Polyhydroxyalkanoate growing. in the cytosol. DPHAPC80, encoded by WP_034958857.1.
- 3-Oxooctanoyl-CoA + H+ + NADPH ⇌ NADP+ + (R)-Hydroxyoctanoyl-CoA in the cytosol. 3R  3 Hydroxyacyl CoANADP oxidoreductase (EC 1.1.1.36), encoded by WP_034961659.1.
- (R)-Hydroxydecanoyl-CoA + Medium-chain length Polyhydroxyalkanoate growing. → CoA + C10:0-Medium-chain length Polyhydroxyalkanoate. in the cytosol. PHAPC100, encoded by WP_034957964.1.
- CoA + C10:0-Medium-chain length Polyhydroxyalkanoate. → (R)-Hydroxydecanoyl-CoA + Medium-chain length Polyhydroxyalkanoate growing. in the cytosol. DPHAPC100, encoded by WP_034958857.1.
- 3-Oxodecanoyl-CoA + H+ + NADPH ⇌ NADP+ + (R)-Hydroxydecanoyl-CoA in the cytosol. 3R  3 Hydroxyacyl CoANADP oxidoreductase (EC 1.1.1.36), encoded by WP_034961659.1.
- (R)-3-Hydroxydodecanoyl-CoA + Medium-chain length Polyhydroxyalkanoate growing. → CoA + C12:0-Medium-chain length Polyhydroxyalkanoate. in the cytosol. PHAPC120, encoded by WP_034957964.1.
- CoA + C12:0-Medium-chain length Polyhydroxyalkanoate. → (R)-3-Hydroxydodecanoyl-CoA + Medium-chain length Polyhydroxyalkanoate growing. in the cytosol. DPHAPC120, encoded by WP_034958857.1.
- 3-Oxododecanoyl-CoA + H+ + NADPH ⇌ NADP+ + (R)-3-Hydroxydodecanoyl-CoA in the cytosol. R  Hydroxyacyl CoANADP oxidoreductase, encoded by WP_034961659.1.
- (R)-Hydroxydodecanoyl-5-en-CoA + Medium-chain length Polyhydroxyalkanoate growing. → CoA + C12:1-Medium-chain length Polyhydroxyalkanoate. in the cytosol. PHAPC121, encoded by WP_034957964.1.
- CoA + C12:1-Medium-chain length Polyhydroxyalkanoate. → (R)-Hydroxydodecanoyl-5-en-CoA + Medium-chain length Polyhydroxyalkanoate growing. in the cytosol. DPHAPC121, encoded by WP_034958857.1.
- (R)-3-hydroxytetradecanoyl-coa + Medium-chain length Polyhydroxyalkanoate growing. → CoA + C14:0-Medium-chain length Polyhydroxyalkanoate. in the cytosol. PHAPC140, encoded by WP_034957964.1.
- CoA + C14:0-Medium-chain length Polyhydroxyalkanoate. → (R)-3-hydroxytetradecanoyl-coa + Medium-chain length Polyhydroxyalkanoate growing. in the cytosol. DPHAPC140, encoded by WP_034958857.1.
- 3-Oxotetradecanoyl-CoA + H+ + NADPH ⇌ NADP+ + (R)-3-hydroxytetradecanoyl-coa in the cytosol. 3R  3 Hydroxyacyl CoANADP oxidoreductase (EC 1.1.1.36), encoded by WP_034961659.1.
- (R)-3-hydroxy-cis-myristol-7-eoyl-CoA + Medium-chain length Polyhydroxyalkanoate growing. → CoA + C14:1-Medium-chain length Polyhydroxyalkanoate. in the cytosol. PHAPC141, encoded by WP_034957964.1.
- CoA + C14:1-Medium-chain length Polyhydroxyalkanoate. → (R)-3-hydroxy-cis-myristol-7-eoyl-CoA + Medium-chain length Polyhydroxyalkanoate growing. in the cytosol. DPHAPC141, encoded by WP_034958857.1.
- (R)-Hydroxyhexanoyl-CoA + Medium-chain length Polyhydroxyalkanoate growing. → CoA + C6:0-Medium-chain length Polyhydroxyalkanoate in the cytosol. PHAPC60, encoded by WP_034957964.1.
- CoA + C6:0-Medium-chain length Polyhydroxyalkanoate → (R)-Hydroxyhexanoyl-CoA + Medium-chain length Polyhydroxyalkanoate growing. in the cytosol. DPHAPC60, encoded by WP_034958857.1.
- 3-Oxohexanoyl-CoA + H+ + NADPH ⇌ NADP+ + (R)-Hydroxyhexanoyl-CoA in the cytosol. 3R  3 Hydroxyacyl CoANADP oxidoreductase (EC 1.1.1.36), encoded by WP_034961659.1.

Subsystem: PHAs Metabolism